Metabolism and regulation

Organism: Jatropha curcas
Source: Plant Reactome R-JCU-2744345; GO: metabolic process (GO:0008152)

Inferred computationally, by protein orthology, from the curated rice pathway; names of forms and residue numbers follow that pathway's proteins.

Sub-pathways:
- Generation of precursor metabolites and energy
- Amino acid metabolism
- Amine and polyamine biosynthesis
- Carbohydrate metabolism
- Cofactor biosyntheses
- Detoxification
- Hormone signaling, transport, and metabolism
- Secondary metabolism
- Fatty acid and lipid metabolism
- Inorganic nutrients metabolism
- Nucleotide metabolism
- Photorespiration

Members (sub-pathways included) (982): JMS23C14r.10, JcCA0000041.10, JcCA0000182.10, JcCA0000831.20, JcCA0003592.10, JcCA0005391.10, JcCA0007981.10, JcCA0008021.10, JcCA0008331.10, JcCA0009542.10, JcCA0009561.10, JcCA0009632.10, JcCA0009771.10, JcCA0011081.20, JcCA0012181.10, JcCA0015371.10, JcCA0015401.20, JcCA0018411.10, JcCA0018861.10, JcCA0019181.10, JcCA0019191.20, JcCA0020001.20, JcCA0020601.30, JcCA0020761.10, JcCA0020831.30, JcCA0020841.10, JcCA0021071.10, JcCA0022221.30, JcCA0023581.10, JcCA0027761.10, JcCA0028191.10, JcCA0028391.10, JcCA0028681.10, JcCA0028741.10, JcCA0029141.10, JcCA0029471.20, JcCA0029721.10, JcCA0029811.10, JcCA0029821.10, JcCA0029841.20, JcCA0030161.10, JcCA0041501.10, JcCA0042771.10, JcCA0042831.10, JcCA0043061.10, JcCA0043071.20, JcCA0043431.10, JcCA0044531.10, JcCA0045131.10, JcCA0045271.10, JcCA0045501.10, JcCA0045571.10, JcCA0045701.10, JcCA0045771.10, JcCA0045831.40, JcCA0045971.30, JcCA0046021.10, JcCA0046101.10, JcCA0046261.10, JcCA0055811.10, JcCA0055861.10, JcCA0060021.10, JcCA0061381.10, JcCA0064141.10, JcCA0065711.10, JcCA0065831.10, JcCA0066031.10, JcCA0066091.10, JcCA0068161.10, JcCA0068741.10, JcCA0068901.10, JcCA0070351.10, JcCA0070561.10, JcCA0070741.10, JcCA0071051.10, JcCA0071901.10, JcCA0073191.10, JcCA0073421.10, JcCA0073821.10, JcCA0074091.10, JcCA0074811.10, JcCA0075381.10, JcCA0075411.20, JcCA0075601.10, JcCA0075831.20, JcCA0076141.10, JcCA0076441.10, JcCA0077011.10, JcCA0077481.10, JcCA0077741.10, JcCA0077901.10, JcCA0078121.10, JcCA0078491.20, JcCA0078521.10, JcCA0078541.10, JcCA0079261.10, JcCA0079611.30, JcCA0079711.10, JcCA0079871.10, JcCA0080501.40, JcCA0080591.10, JcCA0080621.20, JcCA0080681.10, JcCA0080871.10, JcCA0081101.10, JcCA0081131.40, JcCA0081161.20, JcCA0081341.40, JcCA0088501.10, JcCA0088981.10, JcCA0094041.10, JcCA0097411.10, JcCA0098341.10, JcCA0101091.10, JcCA0101361.10, JcCA0109411.10, JcCA0109511.10, JcCA0111271.10, JcCA0111501.10, JcCA0111951.10, JcCA0113151.10, JcCA0116171.10, JcCA0116261.10, JcCA0116381.10, JcCA0116741.10, JcCA0116831.10, JcCA0116921.10, JcCA0117331.10, JcCA0118311.10, JcCA0122211.10, JcCA0123251.10, JcCA0123391.10, JcCA0124671.10, JcCA0126401.10, JcCA0126681.10, JcCA0127661.10, JcCA0127751.10, JcCA0127891.20, JcCA0130751.10, JcCA0130971.10, JcCA0131621.10, JcCA0131871.10, JcCA0131991.10, JcCA0132071.10, JcCA0132221.10, JcCA0132271.10, JcCA0133471.10, JcCA0133521.10, JcCA0134061.10, JcCA0134361.10, JcCA0134721.10, JcCA0134821.20, JcCA0135781.10, JcCA0136101.10, JcCA0136421.10, JcCA0136741.10, JcCA0137661.20, JcCA0137791.10, JcCA0138491.10, JcCA0139011.10, JcCA0139031.10, JcCA0139141.10, JcCA0140751.10, JcCA0141181.10, JcCA0141621.10, JcCA0142421.10, JcCA0142421.20, JcCA0142841.10, JcCA0142871.20, JcCA0142891.20, JcCA0142921.10, JcCA0143101.10, JcCA0143661.10, JcCA0144291.10, JcCA0144381.10, JcCA0144801.10, JcCA0145571.10, JcCA0145841.20, JcCA0145861.10, JcCA0146411.20, JcCA0146681.10, JcCA0146871.10, JcCA0147051.20, JcCA0147561.10, JcCA0147671.20, JcCA0148171.10, JcCA0148271.20, JcCA0148631.10, JcCA0148831.10, JcCA0149411.10, JcCA0149451.20, JcCA0149501.10, JcCA0149621.10, JcCA0149671.20, JcCA0149941.20, JcCA0150301.20, JcCA0150341.10, JcCA0150461.10, JcCA0150621.10, JcCA0150641.20, JcCA0150721.20, JcCA0150851.10, JcCA0150921.20, JcCA0151191.20, JcCA0151201.30, JcCA0151401.10, JcCA0151491.20, JcCA0151501.10, JcCA0151631.20, JcCA0151911.10, JcCA0152091.10, JcCA0152151.10, JcCA0152151.20, JcCA0152521.10, JcCA0152721.10, JcCA0152731.20, JcCA0152881.20, JcCA0152991.10, JcCA0153141.20, JcCA0153201.20, JcCA0153521.30, JcCA0153601.10, JcCA0153781.10, JcCA0153841.20, JcCA0154041.10, JcCA0154071.10, JcCA0154181.30, JcCA0154411.10, JcCA0154641.20, JcCA0154651.20, JcCA0154731.20, JcCA0154831.10, JcCA0155001.30, JcCA0155011.40, JcCA0155031.10, JcCA0155041.10, JcCA0155101.20, JcCA0155261.20, JcCA0163731.10, JcCA0186681.10, JcCA0193141.10, JcCA0199381.10, JcCA0199501.10, JcCA0200941.10, JcCA0206791.10, JcCA0214011.10, JcCA0215901.10, JcCA0217021.10, JcCA0219411.10, JcCA0220511.20, JcCA0223841.10, JcCA0224261.10, JcCA0224581.10, JcCA0225801.10, JcCA0229931.10, JcCA0237851.10, JcCA0238321.10, JcCA0240381.20, JcCA0240561.10, JcCA0241141.10, JcCA0245241.10, JcCA0245461.10, JcCA0246931.10, JcCA0249291.10, JcCA0249491.10, JcCA0249621.10, JcCA0251901.10, JcCA0252741.10, JcCA0253471.10, JcCA0254251.10, JcCA0255301.10, JcCA0255421.10, JcCA0255951.10, JcCA0257131.10, JcCA0257981.10, JcCA0258491.10, JcCA0258831.20, JcCA0258941.10, JcCA0259751.10, JcCA0259921.10, JcCA0261151.10, JcCA0261891.10, JcCA0261901.10, JcCA0262721.10, JcCA0264101.20, JcCA0265271.10, JcCA0267751.10, JcCA0267981.10, JcCA0268211.10, JcCA0268581.10, JcCA0269021.10, JcCA0269801.10, JcCA0269921.10, JcCA0269931.10, JcCA0270011.10, JcCA0270371.10, JcCA0270671.10, JcCA0270701.10, JcCA0270781.10, JcCA0271351.20, JcCA0273051.10, JcCA0273951.10, JcCA0274161.10, JcCA0274511.10, JcCA0277661.10, JcCA0277831.10, JcCA0278741.10, JcCA0279561.10, JcCA0282051.10, JcCA0282311.10, JcCA0284011.10, JcCA0284281.10, JcCA0285021.10, JcCA0285321.10, JcCA0286161.30, JcCA0287661.20, JcCA0287841.10, JcCA0288061.10, JcCA0288941.10, JcCA0289001.10, JcCA0289481.10, JcCA0290181.10, JcCA0290321.10, JcCA0290791.10, JcCA0291241.20, JcCA0291601.10, JcCA0291691.10, JcCA0292601.10, JcCA0292971.10, JcCA0293911.10, JcCA0294151.20, JcCA0294231.20, JcCA0294301.10, JcCA0295771.10, JcCA0295991.10, JcCA0296331.20, JcCA0296911.10, JcCA0297181.10, JcCA0297521.10, JcCA0297821.10, JcCA0298021.20, JcCA0299131.10, JcCA0299701.10, JcCA0299751.20, JcCA0299871.10, JcCA0300141.10, JcCA0300241.10, JcCA0300271.10, JcCA0300671.10, JcCA0300681.10, JcCA0301151.10, JcCA0301341.10, JcCA0301931.10, JcCA0302221.20, JcCA0302331.10, JcCA0302821.10, JcCA0303171.20, JcCA0304071.10, JcCA0304251.20, JcCA0304341.10, JcCA0304601.10, JcCA0304841.20, JcCA0305301.10, JcCA0305361.10, JcCA0305581.10, JcCA0305691.20, JcCA0306791.10, JcCA0306971.20, JcCA0307051.10, JcCA0307371.10, JcCA0307481.10, JcCA0307631.10, JcCA0308311.10, JcCA0308351.20, JcCA0308491.20, JcCA0308501.10, JcCA0308681.30, JcCA0308831.20, JcCA0308861.20, JcCA0308971.10, JcCA0309051.10, JcCA0309091.10, JcCA0309141.10, JcCA0309211.10, JcCA0309221.10, JcCA0309451.10, JcCA0309581.10, JcCA0309861.10, JcCA0310141.20, JcCA0310221.20, JcCA0310301.10, JcCA0310371.20, JcCA0310811.10, JcCA0310901.20, JcCA0310931.20, JcCA0310961.10, JcCA0310961.20, JcCA0311291.10, JcCA0311301.40, JcCA0311331.10, JcCA0311471.10, JcCA0311501.20, JcCA0311651.10, JcCA0311741.10, JcCA0311881.20, JcCA0312321.30, JcCA0312361.20, JcCA0312381.20, JcCA0312601.20, JcCA0312651.20, JcCA0312671.10, JcCA0312961.10, JcCA0313021.10, JcCA0313071.10, JcCA0313091.10, JcCA0313461.10, JcCA0313541.20, JcCA0313731.10, JcCA0313841.10, JcCA0313951.10, JcCA0314071.10, JcCA0314171.30, JcCA0314181.20, JcCA0314231.10, JcCA0314441.10, JcCA0314481.20, JcCA0314671.10, JcCA0315091.30, JcCA0315831.10, JcCA0315941.10, JcCA0316001.10, JcCA0316031.20, JcCA0316141.30, JcCA0316451.10, JcCA0316581.10, JcCA0316871.20, JcCA0317081.30, JcCA0317161.10, JcCA0317211.30, JcCA0317291.30, JcCA0317621.20, JcCA0317641.10, JcCA0317641.20, JcCA0317901.10, JcCA0317991.20, JcCB0000571.20, JcCB0001131.20, JcCB0001411.10, JcCB0001721.10, JcCB0002291.20, JcCB0003071.10, JcCB0003261.20, JcCB0003511.10, JcCB0004221.10, JcCB0004861.20, JcCB0004891.30, JcCB0005881.10, JcCB0006311.10, JcCB0006821.20, JcCB0007071.20, JcCB0007551.20, JcCB0007881.20, JcCB0008031.20, JcCB0008071.10, JcCB0008441.10, JcCB0008631.10, JcCB0008691.20, JcCB0008751.10, JcCB0009491.10, JcCB0009541.40, JcCB0009671.20, JcCB0010451.20, JcCB0010811.10, JcCB0010841.10, JcCB0012061.10, JcCB0012971.10, JcCB0013521.20, JcCB0014511.10, JcCB0014741.10, JcCB0015511.10, JcCB0017001.10, JcCB0017651.10, JcCB0017941.10, JcCB0018201.10, JcCB0018211.10, JcCB0018351.30, JcCB0019281.10, JcCB0019451.10, JcCB0019791.10, JcCB0021881.20, JcCB0022671.20, JcCB0022951.10, JcCB0023641.10, JcCB0024231.10, JcCB0024801.10, JcCB0025591.20, JcCB0026001.10, JcCB0026071.10, JcCB0026731.10, JcCB0027041.20, JcCB0027181.10, JcCB0027191.10, JcCB0028241.10, JcCB0028471.10, JcCB0029391.10, JcCB0029801.10, JcCB0030351.20, JcCB0030651.10, JcCB0030781.10, JcCB0032921.10, JcCB0033401.20, JcCB0033501.10, JcCB0033761.10, JcCB0033831.10, JcCB0034881.10, JcCB0035061.20, JcCB0036391.10, JcCB0036891.10, JcCB0036911.20, JcCB0037201.10, JcCB0037791.10, JcCB0037821.10, JcCB0039021.10, JcCB0039521.10, JcCB0040361.20, JcCB0041541.20, JcCB0041981.10, JcCB0042121.10, JcCB0042151.10, JcCB0044081.10, JcCB0044641.10, JcCB0045051.10, JcCB0045201.10, JcCB0045301.10, JcCB0045441.20, JcCB0045481.10, JcCB0045901.20, JcCB0046591.10, JcCB0047491.20, JcCB0047811.10, JcCB0048021.10, JcCB0049821.10, JcCB0049951.10, JcCB0049951.20, JcCB0050151.10, JcCB0050341.10, JcCB0050421.10, JcCB0050531.20, JcCB0050881.10, JcCB0052881.10, JcCB0052901.10, JcCB0053181.10, JcCB0053231.10, JcCB0053361.20, JcCB0054381.10, JcCB0054631.10, JcCB0055221.20, JcCB0055231.10, JcCB0056041.10, JcCB0057531.10, JcCB0057761.10, JcCB0058211.10, JcCB0058331.20, JcCB0058551.20, JcCB0058711.10, JcCB0058851.10, JcCB0059731.10, JcCB0059751.10, JcCB0060001.10, JcCB0060481.10, JcCB0060681.10, JcCB0062861.10, JcCB0063521.10, JcCB0063661.10, JcCB0064411.10, JcCB0064981.30, JcCB0065971.10, JcCB0066311.10, JcCB0069051.20, JcCB0071301.10, JcCB0075081.10, JcCB0075081.20, JcCB0075441.10, JcCB0077571.20, JcCB0077821.10, JcCB0078661.10, JcCB0079131.10, JcCB0080801.10, JcCB0080851.20, JcCB0080921.10, JcCB0081401.10, JcCB0083791.10, JcCB0083891.10, JcCB0084921.10, JcCB0085061.30, JcCB0085561.10, JcCB0086431.10, JcCB0086571.10, JcCB0087031.10, JcCB0087171.10, JcCB0087221.20, JcCB0088711.30, JcCB0090461.10, JcCB0091711.10, JcCB0091971.10, JcCB0093811.10, JcCB0095561.10, JcCB0095581.10, JcCB0095931.20, JcCB0096811.10, JcCB0097441.10, JcCB0097471.10, JcCB0099951.10, JcCB0100701.10, JcCB0101051.20, JcCB0101161.10, JcCB0103271.10, JcCB0103411.10, JcCB0104911.10, JcCB0104981.10, JcCB0106871.10, JcCB0107551.10, JcCB0108291.30, JcCB0109541.10, JcCB0111071.10, JcCB0112391.10, JcCB0113601.10, JcCB0114351.10, JcCB0115461.10, JcCB0115651.10, JcCB0115771.10, JcCB0116941.10, JcCB0117661.10, JcCB0118121.20, JcCB0118621.10, JcCB0119211.20, JcCB0119431.20, JcCB0120781.10, JcCB0121351.20, JcCB0121611.10, JcCB0121691.10, JcCB0121711.20, JcCB0122531.10, JcCB0123971.10, JcCB0124021.20, JcCB0125201.10, JcCB0125691.10, JcCB0125821.10, JcCB0126071.10, JcCB0126561.10, JcCB0127031.10, JcCB0129341.10, JcCB0129921.10, JcCB0130221.10, JcCB0131141.10, JcCB0131161.10, JcCB0131911.20, JcCB0131991.10, JcCB0133181.10, JcCB0133321.10, JcCB0135201.20, JcCB0136381.10, JcCB0137811.10, JcCB0138981.10, JcCB0139821.10, JcCB0140211.10, JcCB0143101.10, JcCB0143511.20, JcCB0143731.10, JcCB0144511.10, JcCB0148401.10, JcCB0149421.10, JcCB0150481.20, JcCB0152991.10, JcCB0153301.10, JcCB0154661.10, JcCB0154691.10, JcCB0155391.10, JcCB0155711.10, JcCB0157621.10, JcCB0158231.10, JcCB0159671.10, JcCB0159791.10, JcCB0163571.10, JcCB0166761.10, JcCB0166851.10, JcCB0167931.10, JcCB0170441.10, JcCB0171281.20, JcCB0171551.10, JcCB0172401.10, JcCB0173481.10, JcCB0173711.10, JcCB0174321.10, JcCB0175211.10, JcCB0175951.10, JcCB0176391.10, JcCB0176751.10, JcCB0177351.10, JcCB0180631.20, JcCB0182811.10, JcCB0183341.20, JcCB0183891.10, JcCB0184991.10, JcCB0186601.20, JcCB0186801.10, JcCB0187031.10, JcCB0189561.10, JcCB0190821.10, JcCB0191431.10, JcCB0192111.10, JcCB0192641.10, JcCB0193021.10, JcCB0194971.10, JcCB0198581.20, JcCB0198891.10, JcCB0199171.10, JcCB0200811.20, JcCB0201851.20, JcCB0202231.10, JcCB0202361.10, JcCB0202431.10, JcCB0203341.10, JcCB0205901.10, JcCB0212851.10, JcCB0214691.10, JcCB0217501.10, JcCB0218961.10, JcCB0224001.20, JcCB0224181.10, JcCB0224421.10, JcCB0224701.10, JcCB0224951.10, JcCB0225841.10, JcCB0229331.10, JcCB0229861.10, JcCB0231041.10, JcCB0231741.10, JcCB0236181.10, JcCB0236511.10, JcCB0237221.10, JcCB0237901.10, JcCB0244361.30, JcCB0244421.10, JcCB0245251.10, JcCB0246971.10, JcCB0247731.10, JcCB0249071.10, JcCB0249431.10, JcCB0250351.20, JcCB0250631.10, JcCB0252341.30, JcCB0254461.20, JcCB0254711.10, JcCB0259591.20, JcCB0261921.10, JcCB0263871.10, JcCB0267531.10, JcCB0269491.10, JcCB0269511.20, JcCB0269811.10, JcCB0270661.10, JcCB0273441.20, JcCB0279111.10, JcCB0280701.10, JcCB0283941.10, JcCB0286801.10, JcCB0292551.10, JcCB0292741.10, JcCB0293431.10, JcCB0295461.10, JcCB0295761.10, JcCB0297891.10, JcCB0302351.10, JcCB0302501.10, JcCB0302671.10, JcCB0302981.10, JcCB0303031.20, JcCB0304451.10, JcCB0307081.10, JcCB0309841.10, JcCB0309911.10, JcCB0313501.10, JcCB0314431.10, JcCB0317451.10, JcCB0318551.10, JcCB0329631.10, JcCB0329751.10, JcCB0333061.10, JcCB0335101.10, JcCB0335551.10, JcCB0336251.10, JcCB0336411.10, JcCB0337211.10, JcCB0339381.10, JcCB0340161.20, JcCB0340941.20, JcCB0341751.10, JcCB0341981.10, JcCB0342441.10, JcCB0342561.10, JcCB0347171.10, JcCB0347911.10, JcCB0349561.10, JcCB0354521.10, JcCB0355951.10, JcCB0356071.10, JcCB0365551.10, JcCB0365851.10, JcCB0368601.10, JcCB0368641.10, JcCB0369011.10, JcCB0370021.10, JcCB0370211.10, JcCB0371021.10, JcCB0373891.10, JcCB0373961.10, JcCB0374481.10, JcCB0375591.10, JcCB0376261.10, JcCB0380761.10, JcCB0381221.10, JcCB0381281.10, JcCB0381561.10, JcCB0384191.10, JcCB0384311.10, JcCB0386341.10, JcCB0389841.10, JcCB0391201.10, JcCB0392311.10, JcCB0395821.10, JcCB0398461.10, JcCB0398801.10, JcCB0398861.10, JcCB0399111.10, JcCB0399791.10, JcCB0400811.10, JcCB0402071.10, JcCB0402101.10, JcCB0402451.20, JcCB0403471.20, JcCB0416831.10, JcCB0418081.10, JcCB0420261.10, JcCB0421511.10, JcCB0423521.10, JcCB0425721.10, JcCB0426021.10, JcCB0428411.10, JcCB0429731.20, JcCB0430311.10, JcCB0431061.10, JcCB0431221.10, JcCB0432121.10, JcCB0433081.10, JcCB0443791.10, JcCB0446691.10, JcCB0449231.10, JcCB0449991.10, JcCB0454241.10, JcCB0454581.10, JcCB0456011.10, JcCB0456051.10, JcCB0456101.10, JcCB0456881.10, JcCB0457001.10, JcCB0461221.10, JcCB0462581.10, JcCB0463761.10, JcCB0463991.10, JcCB0465031.10, JcCB0466931.10, JcCB0467821.10, JcCB0468911.10, JcCB0469081.10, JcCB0470911.10, JcCB0471671.10, JcCB0473001.10, JcCB0478801.10, JcCB0481531.10, JcCB0482031.10, JcCB0484021.10, JcCB0487491.10, JcCB0492351.10, JcCB0492781.10, JcCB0496181.10, JcCB0496561.10, JcCB0505001.10, JcCB0507301.10, JcCB0521021.10, JcCB0531541.10, JcCB0534601.10, JcCB0536531.10, JcCB0537261.10, JcCB0537831.10, JcCB0537911.10, JcCB0538041.10, JcCB0542741.10, JcCB0542951.10, JcCB0543221.10, JcCB0543811.10, JcCB0544731.10, JcCB0546741.10, JcCB0549071.10, JcCB0549541.10, JcCB0550991.10, JcCB0551261.10, JcCB0551271.10, JcCB0551561.10, JcCB0551851.10, JcCB0569531.10, JcCB0575581.10, JcCB0578261.10, JcCB0578941.10, JcCB0579241.10, JcCB0582061.10, JcCB0582451.10, JcCB0584071.10, JcCB0589561.10, JcCB0600521.10, JcCB0603751.10, JcCB0612561.10, JcCB0620091.10, JcCB0623091.10, JcCB0623091.20, JcCB0634021.10, JcCB0641211.10, JcCB0643401.10, JcCB0652571.10, JcCB0652791.10, JcCB0682391.10, JcCB0682701.10, JcCB0683911.10, JcCB0684951.10, JcCB0693041.10, JcCB0693201.10, JcCB0693601.10, JcCB0694151.10, JcCB0694781.10, JcCB0698781.10, JcCB0700881.10, JcCB0703101.10, JcCB0704941.10, JcCB0721431.10, JcCB0733191.10, JcCB0735811.10, JcCB0736441.10, JcCB0746061.10, JcCB0747201.10, JcCB0763251.10, JcCB0770041.10, JcCB0770051.10, JcCB0772731.10, JcCB0795791.10, JcCB0799991.10, JcCB0813871.10, JcCB0817551.10, JcCB0821811.10, JcCB0843131.10, JcCB0850201.10, JcCB0850901.10, JcCB0858421.10, JcCB0891141.10, JcCB0891701.10, JcCB0894111.10, JcCB0897541.10, JcCB0905621.10, JcCB0940751.10, JcCC0063741.10, JcCD0001888.10, JcCD0049678.10, JcCD0055167.10, JcCD0068708.10, JcCD0075623.10, JcCD0077184.10, JcCD0109805.10, JcCD0121598.10, JcCD0139598.10, JcPR01D6PKT.10, JcPR04G356P.10, JcPR11GR8GC.10, JcSR000334f.10
Oryza sativa Japonica Group genes: CPK13, CPK5, RBOHE, RBOHF